Valine, leucine and isoleucine degradation in Halotalea alkalilenta IHB B 13600
Subsystem of EMBL GEMs Halotalea alkalilenta IHB B 13600, a genome-scale metabolic model of Halotalea alkalilenta IHB B 13600. It holds 5 reactions and 3 genes.
The model file names no subsystems; reactions are grouped by the subsystem or pathway that their identifiers have in BiGG, VMH, KEGG or MetaCyc, so a group may be only a fragment of its pathway.

1. 3-hydroxyacyl-CoA dehydratase (3-hydroxyisobutyryl-CoA) (mitochondria), EC 4.2.1.17
   H2O + 2-Methylprop-2-enoyl-CoA → (S)-3-Hydroxyisobutyryl-CoA  (cytosol)

2. 2 Methylprop 2 enoyl CoA  2 Methylbut 2 enoyl CoA, EC 4.2.1.17
   H2O + Trans-2-Methylbut-2-enoyl-CoA ⇌ (S)-3-Hydroxy-2-methylbutyryl-CoA  (cytosol)

3. 3 hydroxyacyl CoA dehydrogenase  2 Methylacetoacetyl CoA, EC 1.1.1.35
   Nicotinamide adenine dinucleotide + (S)-3-Hydroxy-2-methylbutyryl-CoA ⇌ H+ + Nicotinamide adenine dinucleotide - reduced + 2-Methyl-3-acetoacetyl-CoA  (cytosol)
   Genes: WP_064123970.1

4. 2-Methylacetyl-CoA thiolase, EC 2.3.1.9
   Coenzyme A + 2-Methyl-3-acetoacetyl-CoA → Acetyl-CoA + Propanoyl-CoA  (cytosol)
   Genes: WP_064121405.1 or WP_064123971.1

5. 2-oxoisovalerate dehydrogenase (acylating; 3-methyl-2-oxopentanoate), EC 1.2.1.25
   (S)-3-Methyl-2-oxopentanoate + Coenzyme A + Nicotinamide adenine dinucleotide → CO2 + Nicotinamide adenine dinucleotide - reduced + 2-Methylbutanoyl-CoA  (cytosol)